Organism: Solimonas fluminis. Proteins placed by automatic annotation (unreviewed entries).

Other members. Genes: efp (C3942_16245, A0A2S5TDB4)

Pathway: polypeptide chain elongation (protein biosynthesis) in Solimonas fluminis.
